L-homocysteine biosynthesis in Halobacteriovorax marinus SJ

Class: Amino-acid biosynthesis. Proteins placed by automatic annotation (unreviewed entries).

Sub-pathway: L-homocysteine from S-adenosyl-L-homocysteine
Step 1 of 1: adenosylhomocysteinase (EC 3.13.2.1). Genes: ahcY (BMS_3034, E1WZA8)
  S-adenosyl-L-homocysteine + H2O = L-homocysteine + adenosine [RHEA:21708]
